Organism: Parvimonas micra KCOM 1535 ChDC B708, genome GCF_000800295.1 (Tissierellia); 5 of 7 orthologous groups of one pathway present.

- PncA, Ureidoacrylate amidohydrolase (COG1335; EC 3.5.1.110): NW74_RS00230 (WP_050749941.1, 180 aa), NW74_RS01495 (WP_041953513.1, 170 aa)
- RidA, Enamine deaminase RidA (COG0251; EC 3.5.99.10): NW74_RS05455 (WP_029948618.1, 123 aa)
- NfnB, Malonic semialdehyde reductase (COG0778; EC 1.1.1.298): NW74_RS06030 (WP_041954444.1, 172 aa)
- RutF, NADH-flavin reductase (COG1853; EC 1.5.1.42): NW74_RS01475 (WP_041953505.1, 178 aa)
- UraA, Xanthine/uracil permease (COG2233): NW74_RS07275 (WP_041954731.1, 421 aa)
Not found in this genome: SsuD (COG2141), YdfG (COG4221)

Pathway or system: Pyrimidine degradation.
